Organism: Ceratophyllum demersum
Source: MapMan bin assignment (PLAZA 5.0)

Genes assigned to this bin (7):
CDE02G0140, CDE04G1121, CDE05G2678, CDE05G3241, CDE09G0253, CDE09G0285, CDE11G0872

MapMan bin: Chromatin organisation > chromatin structure > DNA wrapping > histone (H4)
Identifier: 12.1.1.4
Parent bin: Chromatin organisation > chromatin structure > DNA wrapping
